One subsystem of EMBL GEMs Tenacibaculum holothuriorum S2 2, a genome-scale metabolic model of Tenacibaculum holothuriorum S2 2: 22 reactions and 20 genes.
The model file names no subsystems; reactions are grouped by the subsystem or pathway that their identifiers have in BiGG, VMH, KEGG or MetaCyc, so a group may be only a fragment of its pathway.

1. Acetylornithine deacetylase, EC 3.5.1.16
   N2-Acetyl-L-ornithine + H2O => Acetate + Ornithine  (cytosol)
   Genes: WP_086029245.1

2. Ornithine carbamoyltransferase, EC 2.1.3.3
   Carbamoyl phosphate + Ornithine <=> L-Citrulline + H+ + Phosphate  (cytosol)
   Genes: WP_086030547.1

3. Argininosuccinate synthase, EC 6.3.4.5
   L-Aspartate + ATP + L-Citrulline => AMP + N(omega)-(L-Arginino)succinate + H+ + Diphosphate  (cytosol)
   Genes: WP_086030543.1

4. Argininosuccinate lyase, EC 4.3.2.1
   N(omega)-(L-Arginino)succinate <=> L-Arginine + Fumarate  (cytosol)
   Genes: WP_086030550.1

5. Ornithine cyclodeaminase, EC 4.3.1.12
   Ornithine => Ammonium + L-Proline  (cytosol)
   Genes: WP_086031175.1

6. Proline dehydrogenase, EC 1.5.99.8
   FAD + L-Proline => 1-Pyrroline-5-carboxylate + FADH2 + H+  (cytosol)
   Genes: WP_086028947.1

7. 1-pyrroline-5-carboxylate dehydrogenase, EC 1.5.1.12
   1-Pyrroline-5-carboxylate + 2 H2O + NAD+ => L-Glutamate + H+ + NADH  (cytosol)
   Genes: WP_086028947.1 or WP_086029579.1

8. N-acetylglutamate synthase, EC 2.3.1.1
   Acetyl-CoA + L-Glutamate => N-Acetyl-L-glutamate + CoA + H+  (cytosol)

9. Acetylglutamate kinase, EC 2.7.2.8
   N-Acetyl-L-glutamate + ATP => N-Acetyl-L-glutamyl 5-phosphate + ADP  (cytosol)
   Genes: WP_086030548.1

10. N-acetyl-g-glutamyl-phosphate reductase, EC 1.2.1.38
   N-Acetyl-L-glutamate 5-semialdehyde + NADP+ + Phosphate <=> N-Acetyl-L-glutamyl 5-phosphate + H+ + NADPH  (cytosol)
   Genes: WP_086030544.1

11. Acetylornithine transaminase, EC 2.6.1.11
   N2-Acetyl-L-ornithine + 2-Oxoglutarate <=> N-Acetyl-L-glutamate 5-semialdehyde + L-Glutamate  (cytosol)
   Genes: WP_086029317.1 or WP_086030546.1

12. N-acetylornithine deacetylase
   N-Acetyl-L-glutamate 5-semialdehyde + H2O => Acetate + L-Glutamate 5-semialdehyde  (cytosol)
   Genes: WP_086029245.1

13. L-glutamate 5-semialdehyde dehydratase (spontaneous)
   L-Glutamate 5-semialdehyde => 1-Pyrroline-5-carboxylate + H+ + H2O  (cytosol)
   Genes: none (spontaneous)

14. Pyrroline-5-carboxylate reductase, EC 1.5.1.2
   1-Pyrroline-5-carboxylate + 2 H+ + NADPH => NADP+ + L-Proline  (cytosol)
   Genes: WP_086030545.1

15. Pyrroline-5-carboxylate reductase(nadh), EC 1.5.99.8
   1-Pyrroline-5-carboxylate + 2 H+ + NADH => NAD+ + L-Proline  (cytosol)
   Genes: WP_086030545.1

16. Ornithine transaminase, EC 2.6.1.13
   2-Oxoglutarate + Ornithine => L-Glutamate + L-Glutamate 5-semialdehyde  (cytosol)
   Genes: WP_086029317.1 or WP_086030546.1

17. Carbamoyl-phosphate synthase (glutamine-hydrolysing), EC 6.3.5.5
   2 ATP + L-Glutamine + H2O + Bicarbonate => 2 ADP + Carbamoyl phosphate + L-Glutamate + 2 H+ + Phosphate  (cytosol)
   Genes: WP_086030179.1 or WP_086030876.1 or (WP_086030179.1 and WP_086030876.1)

18. Putrescine Transaminase, EC 2.6.1.82
   2-Oxoglutarate + Putrescine => 4-Aminobutanal + L-Glutamate  (cytosol)
   Genes: WP_086029317.1

19. Aminobutyraldehyde dehydrogenase, EC 1.2.1.3
   4-Aminobutanal + H2O + NAD+ => 4-Aminobutanoate + 2 H+ + NADH  (cytosol)
   Genes: WP_086031023.1

20. 4-aminobutyrate transaminase, EC 2.6.1.19
   4-Aminobutanoate + 2-Oxoglutarate => L-Glutamate + Succinic semialdehyde  (cytosol)
   Genes: WP_086029956.1

21. Succinate-semialdehyde dehydrogenase (NAD), EC 1.2.1.24
   H2O + NAD+ + Succinic semialdehyde => 2 H+ + NADH + Succinate  (cytosol)
   Genes: WP_086030976.1 or WP_086030996.1 or WP_086031012.1 or WP_086031169.1

22. Succinate-semialdehyde dehydrogenase (NADP), EC 1.2.1.79
   H2O + NADP+ + Succinic semialdehyde => 2 H+ + NADPH + Succinate  (cytosol)
   Genes: WP_086030976.1 or WP_086030996.1 or WP_086031012.1 or WP_086031169.1

Genes: WP_086029956.1, WP_086031023.1, WP_086030548.1, WP_086029245.1, WP_086029317.1, WP_086030546.1, WP_086030544.1, WP_086030550.1, WP_086030543.1, WP_086030179.1, WP_086030876.1, WP_086030547.1, WP_086031175.1, WP_086028947.1, WP_086029579.1, WP_086030545.1, WP_086030976.1, WP_086030996.1, WP_086031012.1, WP_086031169.1

Subsystem: Arginine and proline metabolism